Protein biosynthesis > translation initiation > Pre-Initiation Complex (PIC) module > eIF3 mRNA-to-PIC binding complex > component eIF3g
Zea mays, MapMan bin assignment (MapMan store resource 537)

Identifier: 17.3.1.3.7
Parent bin: Protein biosynthesis > translation initiation > Pre-Initiation Complex (PIC) module > eIF3 mRNA-to-PIC binding complex

Genes assigned to this bin (1):
- LOC100192580 (uncharacterized LOC100192580)
